Sulfur relay system - Candidatus Tremblaya princeps PCVAL
KEGG pathway tpq04122
Organism: Candidatus Tremblaya princeps PCVAL (Prokaryotes > Bacteria > Betaproteobacteria > Tremblayella)
Genes are placed on KEGG's reference pathway by orthology. The organism may not use every step.
Only part of this genome's gene assignments is listed here.
Class: Genetic Information Processing > Folding, sorting and degradation

Genes:
* iscS (TCP_069): cysteine desulfurase [K04487; EC 2.8.1.7]
